# RNA processing > pre-mRNA splicing > intron-lariat-RNA degrading

Organism: Asparagus officinalis
Source: MapMan bin assignment (PLAZA 5.0)

RNA processing > pre-mRNA splicing > intron-lariat-RNA degrading > intron-lariat-RNA degrading enzyme (DBR1) (1):
evm.TU.AsparagusV1_03.2366.V1.1

Identifier: 16.2.8
Parent bin: RNA processing > pre-mRNA splicing
Child terms with annotated genes: RNA processing > pre-mRNA splicing > intron-lariat-RNA degrading > intron-lariat-RNA degrading enzyme (DBR1) (1)
